# Glycerolipid metabolism - Methylomarinovum tepidoasis
KEGG pathway meiy00561
Organism: Methylomarinovum tepidoasis (Prokaryotes > Bacteria > other Gammaproteobacteria > Methylomarinovum)
Derived from the reference map by orthology, which does not show that the pathway is active here.
Only part of this genome's gene assignments is listed here.
Class: Metabolism > Lipid metabolism

Acylglycerol degradation (module M00098, partly present)
1) Triacylglycerol => 1,2-Diacyl-sn-glycerol. Triacylglycerol + H2O <=> 1,2-Diacyl-sn-glycerol + Fatty acid (R02250, EC 3.1.1.3). Catalysed by triacylglycerol lipase: MIN45_P1338.
2) 1,2-Diacyl-sn-glycerol => 1-Acylglycerol. 1,2-Diacyl-sn-glycerol + H2O <=> 1-Acylglycerol + Fatty acid (R02687, EC 3.1.1.3). Catalysed by triacylglycerol lipase: MIN45_P1338.
3) 1-Acylglycerol => Glycerol. Reaction R01351.

Further reactions
  1-Acyl-sn-glycerol 3-phosphate => Phosphatidate. Phosphatidate + CoA <=> 1-Acyl-sn-glycerol 3-phosphate + Acyl-CoA (R02241, EC 2.3.1.51). Catalysed by 1-acyl-sn-glycerol-3-phosphate acyltransferase: MIN45_P0300.
  Acyl phosphate + sn-Glycerol 3-phosphate => 1-Acyl-sn-glycerol 3-phosphate. Acyl phosphate + sn-Glycerol 3-phosphate <=> 1-Acyl-sn-glycerol 3-phosphate + Orthophosphate (R12241, EC 2.3.1.275). Catalysed by acyl phosphate:glycerol-3-phosphate acyltransferase: MIN45_P2111.
  1,2-Diacyl-sn-glycerol => Phosphatidate. ATP + 1,2-Diacyl-sn-glycerol <=> ADP + Phosphatidate (R02240, EC 2.7.1.107). Catalysed by diacylglycerol kinase (ATP): MIN45_P1910.
  Glycerone => Glycerone phosphate. Phosphoenolpyruvate + Glycerone <=> Pyruvate + Glycerone phosphate (R01012, EC 2.7.1.121). Catalysed by phosphoenolpyruvate---glycerone phosphotransferase subunit DhaK: MIN45_P0931; phosphoenolpyruvate---glycerone phosphotransferase subunit DhaL: MIN45_P0943.
  D-Glycerate => 3-Phospho-D-glycerate. ATP + D-Glycerate <=> ADP + 3-Phospho-D-glycerate (R01514, EC 2.7.1.31). Catalysed by D-glycerate 3-kinase: MIN45_P0576.
  Acyl-[acyl-carrier protein] => Acyl phosphate. Acyl-[acyl-carrier protein] + Orthophosphate <=> Acyl phosphate + Acyl-carrier protein (R12240, EC 2.3.1.274). Catalysed by phosphate acyltransferase: MIN45_P0158.
